Chromatin organisation > post-translational histone modification > histone deacetylation > HD1 histone deacetylase family > class-I histone deacetylase activities > SNL-HDA19 histone deacetylase complex > associated component HDC1/Rxt3
Carica papaya, MapMan bin assignment (PLAZA 5.0)

Identifier: 12.3.2.1.1.2.5
Parent bin: Chromatin organisation > post-translational histone modification > histone deacetylation > HD1 histone deacetylase family > class-I histone deacetylase activities > SNL-HDA19 histone deacetylase complex

Genes assigned to this bin (1):
- Cpa.g.sc138.52
